Pathway: Virion - Lassa virus and SFTS virus - Syngnathoides biaculeatus (alligator pipefish)
KEGG pathway sbia03273
Organism: Syngnathoides biaculeatus (alligator pipefish) (Eukaryotes > Animals > Fishes > other Teleostei)
Projected from a reference pathway through KEGG orthologs, so not all of it need apply to this organism.
Class: Genetic Information Processing > Information processing in viruses

## Genes
- dag1 (133507397): dystroglycan 1 [K06265]
- tfr1b (133492596): transferrin receptor 1b [K06503]
- tfr1a (133511368): transferrin receptor 1a isoform X1 [K06503]
- lamp1a (133498351): lysosome-associated membrane glycoprotein 1a [K06528]
- lamp2 (133508759): lysosome-associated membrane glycoprotein 2 isoform X1 [K06528]
- lamp1b (133512283): lysosome-associated membrane glycoprotein 1b [K06528]
- nrp2a (133491953): neuropilin-2a isoform X1 [K06819]
- 133512594: neuropilin-2-like isoform X1 [K06819]
- 133505664: myosin-10-like [K10352]
- 133506166: myosin-11-like isoform X1 [K10352]
- 133506726: myosin-9-like isoform X1 [K10352]
- 133513948: myosin-10 isoform X1 [K10352]
- 133513992: myosin-9-like isoform X1 [K10352]
- 133514208: myosin-11-like [K10352]
- pcdh1a (133492285): protocadherin-1 [K16498]
- pcdh7b (133494736): LOW QUALITY PROTEIN: protocadherin-7b [K16498]
- pcdh20 (133497822): protocadherin-20 [K16498]
- 133498371: protocadherin-9 isoform X1 [K16498]
- pcdh7a (133506012): protocadherin-7 [K16498]
- 133508374: protocadherin-1-like [K16498]
- pcdh11 (133508933): protocadherin-11 X-linked [K16498]
